phosphatidylcholine biosynthesis IV

Organism: Brachypodium distachyon
Source: BrachypodiumCyc table of 20230103 (computationally predicted pathway/genome database)

Identifier: PWY4FS-4
Pathway class: Phosphatidylcholine Biosynthesis
Evidence in the reference record: experimental
References: PMID 7998981, 16666464, 16666397

Summary (from the reference record of this pathway):
Phosphatidylcholine is one of the major constituents of membrane phospholipids (see superpathway of phospholipid biosynthesis II (plants)). The phosphatidylcholine biosynthetic pathways vary among different organisms. There are at least four alternative routes have been reported in plants. Two additional routes were reported in animals[PMID 438165] and bacteria[PMID 10858449]. 1) The Kennedy pathway (phosphatidylcholine biosynthesis I) depends on choline kinase and on the availability of choline. 2) The second pathway (phosphatidylcholine biosynthesis II) depends on three consecutive N-methylation steps that are carried out on phospho-bases, phosphoethanolamine, phospho-N-methylethanolamine, and phospho-N-dimethylethanolamine. 3) The third pathway (phosphatidylcholine biosynthesis IV) depends on an initial N-methylation with phospho-base phosphoethanolamine, and followed by two downstream N-methylations on phosphatidyl-bases, phosphatidyl-N-methylethanolamine and phosphatidyl-N-dimethylethanolamine. In plants, phosphatidyl-N-methylethanolamine is believed to be derived from CDP-methylethanolamine, whereas in animals, it is a direct methylation product from phosphatidylethanolamine[PMID 438165]. 4) The forth pathway (depicted here) depends on two N-methylations with phospho-base phosphoethanolamine and phospho-N-methylethanolamine, followed by a downstream N-methylation on phosphatidyl-base phosphatidyl-N-dimethylethanolamine. Radio tracer experiments with crude cell extracts suggested such a pathway in carrot[PMID 16666464] and in olive[PMID 7998981].

Steps:
1. S-adenosyl-L-methionine + O-phosphoethanolamine => H+ + S-adenosyl-L-homocysteine + N-methylethanolamine phosphate (EC 2.1.1.103; 2.1.1.103-RXN)
   enzyme: phosphoethanolamine N-methyltransferase, encoded by Bradi2g17680, Bradi2g27070, Bradi2g47290, Bradi3g28770
2. S-adenosyl-L-methionine + N-methylethanolamine phosphate => H+ + N-dimethylethanolamine phosphate + S-adenosyl-L-homocysteine (EC 2.1.1.103; RXN-5642)
   no enzyme is linked to this step in the database
3. H+ + N-dimethylethanolamine phosphate + CTP => CDP-N-dimethylethanolamine + diphosphate (EC 2.7.7; RXN4FS-3)
   no enzyme is linked to this step in the database
4. CDP-N-dimethylethanolamine + a 1,2-diacyl-sn-glycerol => a phosphatidyl-N-dimethylethanolamine + CMP + H+ (EC 2.7.8; RXN4FS-4)
   no enzyme is linked to this step in the database
5. S-adenosyl-L-methionine + a phosphatidyl-N-dimethylethanolamine => a phosphatidylcholine + S-adenosyl-L-homocysteine + H+ (EC 2.1.1.71; RXN4FS-2)
   no enzyme is linked to this step in the database

Genes (4): Bradi2g17680, Bradi2g27070, Bradi2g47290, Bradi3g28770
